Organism: Desulfoscipio gibsoniae DSM 7213. Proteins placed by automatic annotation (unreviewed entries).

Sub-pathway: 2-hydroxy-3-oxobutyl phosphate from D-ribulose 5-phosphate
Step 1 of 1: 3,4-dihydroxy-2-butanone-4-phosphate synthase (EC 4.1.99.12); GTP cyclohydrolase II (EC 3.5.4.25). Genes: ribBA (Desgi_2821, R4KKX0)
  D-ribulose 5-phosphate = (2S)-2-hydroxy-3-oxobutyl phosphate + formate + H(+) [RHEA:18457]
  GTP + 4 H2O = 2,5-diamino-6-hydroxy-4-(5-phosphoribosylamino)-pyrimidine + formate + 2 phosphate + 3 H(+) [RHEA:23704]

Sub-pathway: 5-amino-6-(D-ribitylamino)uracil from GTP
Step 2 of 4: diaminohydroxyphosphoribosylaminopyrimidine deaminase (EC 3.5.4.26); 5-amino-6-(5-phosphoribosylamino)uracil reductase (EC 1.1.1.193). Genes: Desgi_2823 (R4KHY6)
  2,5-diamino-6-hydroxy-4-(5-phosphoribosylamino)-pyrimidine + H2O + H(+) = 5-amino-6-(5-phospho-D-ribosylamino)uracil + NH4(+) [RHEA:21868]
  5-amino-6-(5-phospho-D-ribitylamino)uracil + NADP(+) = 5-amino-6-(5-phospho-D-ribosylamino)uracil + NADPH + H(+) [RHEA:17845]

Sub-pathway: riboflavin from 2-hydroxy-3-oxobutyl phosphate and 5-amino-6-(D-ribitylamino)uracil
Step 1 of 2: 6,7-dimethyl-8-ribityllumazine synthase (EC 2.5.1.78). Genes: ribH (Desgi_2820, R4KRI4)
  (2S)-2-hydroxy-3-oxobutyl phosphate + 5-amino-6-(D-ribitylamino)uracil = 6,7-dimethyl-8-(1-D-ribityl)lumazine + phosphate + 2 H2O + H(+) [RHEA:26152]

Pathway: riboflavin biosynthesis (cofactor biosynthesis) in Desulfoscipio gibsoniae DSM 7213.
